Cell Envelope Biosynthesis in Hyphomicrobium zavarzinii ATCC 27496 ZV 622
Subsystem of EMBL GEMs Hyphomicrobium zavarzinii ATCC 27496 ZV 622, a genome-scale metabolic model of Hyphomicrobium zavarzinii ATCC 27496 ZV 622. It holds 127 reactions and 53 genes.
The model file names no subsystems; reactions are grouped by the subsystem or pathway that their identifiers have in BiGG, VMH, KEGG or MetaCyc, so a group may be only a fragment of its pathway.

reaction | equation | compartment | EC | gene rule | PMID
3OAR40: 3-oxoacyl-[acyl-carrier-protein] reductase (n-C4:0) | Acetoacetyl-ACP + H+ + NADPH <=> (3R)-3-Hydroxyacyl-[acyl-carrier protein] + NADP+ | cytosol | 1.1.1.100 | WP_020083973.1 or WP_020085637.1 or WP_020086202.1 or WP_020086631.1 | -
3HAD40: 3-hydroxyacyl-[acyl-carrier-protein] dehydratase (n-C4:0) | (3R)-3-Hydroxyacyl-[acyl-carrier protein] => But-2-enoyl-[acyl-carrier protein] + H2O | cytosol | 4.2.1.58 | WP_020085574.1 or WP_020086121.1 or WP_020087062.1 | -
EAR40x: Enoyl-[acyl-carrier-protein] reductase (NADH) (n-C4:0) | But-2-enoyl-[acyl-carrier protein] + H+ + NADH => Butyryl-ACP (n-C4:0ACP) + NAD+ | cytosol | 2.3.1.- | WP_020085572.1 or WP_020087138.1 or WP_020665384.1 | -
3OAS60: 3-oxoacyl-[acyl-carrier-protein] synthase (n-C6:0) | Butyryl-ACP (n-C4:0ACP) + H+ + Malonyl-[acyl-carrier protein] => 3-Oxohexanoyl-[acyl-carrier protein] + Acyl carrier protein + CO2 | cytosol | 2.3.1.86 | WP_020084779.1 or WP_020086551.1 or WP_020086633.1 or WP_026867961.1 | -
3OAR60: 3-oxoacyl-[acyl-carrier-protein] reductase (n-C6:0) | 3-Oxohexanoyl-[acyl-carrier protein] + H+ + NADPH <=> (R)-3-Hydroxyhexanoyl-[acyl-carrier protein] + NADP+ | cytosol | 2.3.1.86 | WP_020083973.1 or WP_020085637.1 or WP_020086202.1 or WP_020086631.1 | -
3HAD60: 3-hydroxyacyl-[acyl-carrier-protein] dehydratase (n-C6:0) | (R)-3-Hydroxyhexanoyl-[acyl-carrier protein] => H2O + Trans-Hex-2-enoyl-[acyl-carrier protein] | cytosol | 4.2.1.59 | WP_020085574.1 or WP_020086121.1 or WP_020087062.1 | -
EAR60x: Enoyl-[acyl-carrier-protein] reductase (NADH) (n-C6:0) | H+ + NADH + Trans-Hex-2-enoyl-[acyl-carrier protein] => Hexanoyl-ACP (n-C6:0ACP) + NAD+ | cytosol | 2.3.1.- | WP_020085572.1 or WP_020087138.1 or WP_020665384.1 | -
3OAS80: 3-oxoacyl-[acyl-carrier-protein] synthase (n-C8:0) | H+ + Hexanoyl-ACP (n-C6:0ACP) + Malonyl-[acyl-carrier protein] => 3-Oxooctanoyl-[acyl-carrier protein] + Acyl carrier protein + CO2 | cytosol | 2.3.1.86 | WP_020084779.1 or WP_020086551.1 or WP_020086633.1 or WP_026867961.1 | -
3OAR80: 3-oxoacyl-[acyl-carrier-protein] reductase (n-C8:0) | 3-Oxooctanoyl-[acyl-carrier protein] + H+ + NADPH <=> (R)-3-Hydroxyoctanoyl-[acyl-carrier protein] + NADP+ | cytosol | 2.3.1.86 | WP_020083973.1 or WP_020085637.1 or WP_020086202.1 or WP_020086631.1 | -
3HAD80: 3-hydroxyacyl-[acyl-carrier-protein] dehydratase (n-C8:0) | (R)-3-Hydroxyoctanoyl-[acyl-carrier protein] => H2O + Trans-Oct-2-enoyl-[acyl-carrier protein] | cytosol | 4.2.1.59 | WP_020085574.1 or WP_020086121.1 or WP_020087062.1 | -
EAR80x: Enoyl-[acyl-carrier-protein] reductase (NADH) (n-C8:0) | H+ + NADH + Trans-Oct-2-enoyl-[acyl-carrier protein] => NAD+ + Octanoyl-ACP (n-C8:0ACP) | cytosol | 2.3.1.- | WP_020085572.1 or WP_020087138.1 or WP_020665384.1 | -
3OAS100: 3-oxoacyl-[acyl-carrier-protein] synthase (n-C10:0) | H+ + Malonyl-[acyl-carrier protein] + Octanoyl-ACP (n-C8:0ACP) => 3-Oxodecanoyl-[acyl-carrier protein] + Acyl carrier protein + CO2 | cytosol | 2.3.1.86 | WP_020084779.1 or WP_020086551.1 or WP_020086633.1 or WP_026867961.1 | -
3OAR100: 3-oxoacyl-[acyl-carrier-protein] reductase (n-C10:0) | 3-Oxodecanoyl-[acyl-carrier protein] + H+ + NADPH <=> (R)-3-Hydroxydecanoyl-[acyl-carrier protein] + NADP+ | cytosol | 2.3.1.86 | WP_020083973.1 or WP_020085637.1 or WP_020086202.1 or WP_020086631.1 | -
3HAD100: 3-hydroxyacyl-[acyl-carrier-protein] dehydratase (n-C10:0) | (R)-3-Hydroxydecanoyl-[acyl-carrier protein] => H2O + Trans-Dec-2-enoyl-[acyl-carrier protein] | cytosol | 4.2.1.59 | WP_020085574.1 or WP_020086121.1 or WP_020087062.1 | -
EAR100x: Enoyl-[acyl-carrier-protein] reductase (NADH) (n-C10:0) | H+ + NADH + Trans-Dec-2-enoyl-[acyl-carrier protein] => Decanoyl-ACP (n-C10:0ACP) + NAD+ | cytosol | 2.3.1.- | WP_020085572.1 or WP_020087138.1 or WP_020665384.1 | -
3OAS120: 3-oxoacyl-[acyl-carrier-protein] synthase (n-C12:0) | Decanoyl-ACP (n-C10:0ACP) + H+ + Malonyl-[acyl-carrier protein] => 3-Oxododecanoyl-[acyl-carrier protein] + Acyl carrier protein + CO2 | cytosol | 2.3.1.86 | WP_020084779.1 or WP_020086551.1 or WP_020086633.1 or WP_026867961.1 | -
3OAR120: 3-oxoacyl-[acyl-carrier-protein] reductase (n-C12:0) | 3-Oxododecanoyl-[acyl-carrier protein] + H+ + NADPH <=> (R)-3-Hydroxydodecanoyl-[acyl-carrier protein] + NADP+ | cytosol | 2.3.1.86 | WP_020083973.1 or WP_020085637.1 or WP_020086202.1 or WP_020086631.1 | -
3HAD120: 3-hydroxyacyl-[acyl-carrier-protein] dehydratase (n-C12:0) | (R)-3-Hydroxydodecanoyl-[acyl-carrier protein] => H2O + Trans-Dodec-2-enoyl-[acyl-carrier protein] | cytosol | 4.2.1.59 | WP_020085574.1 or WP_020086121.1 or WP_020087062.1 | -
EAR120x: Enoyl-[acyl-carrier-protein] reductase (NADH) (n-C12:0) | H+ + NADH + Trans-Dodec-2-enoyl-[acyl-carrier protein] => Dodecanoyl-ACP (n-C12:0ACP) + NAD+ | cytosol | 2.3.1.- | WP_020085572.1 or WP_020087138.1 or WP_020665384.1 | -
3OAS140: 3-oxoacyl-[acyl-carrier-protein] synthase (n-C14:0) | Dodecanoyl-ACP (n-C12:0ACP) + H+ + Malonyl-[acyl-carrier protein] => 3-Oxotetradecanoyl-[acyl-carrier protein] + Acyl carrier protein + CO2 | cytosol | 2.3.1.86 | WP_020084779.1 or WP_020086551.1 or WP_020086633.1 or WP_026867961.1 | -
3OAR140: 3-oxoacyl-[acyl-carrier-protein] reductase (n-C14:0) | 3-Oxotetradecanoyl-[acyl-carrier protein] + H+ + NADPH <=> (R)-3-Hydroxytetradecanoyl-[acyl-carrier protein] + NADP+ | cytosol | 2.3.1.86 | WP_020083973.1 or WP_020085637.1 or WP_020086202.1 or WP_020086631.1 | -
3HAD140: 3-hydroxyacyl-[acyl-carrier-protein] dehydratase (n-C14:0) | (R)-3-Hydroxytetradecanoyl-[acyl-carrier protein] => H2O + Trans-Tetradec-2-enoyl-[acyl-carrier protein] | cytosol | 4.2.1.59 | WP_020085574.1 or WP_020086121.1 or WP_020087062.1 | -
EAR140x: Enoyl-[acyl-carrier-protein] reductase (NADH) (n-C14:0) | H+ + NADH + Trans-Tetradec-2-enoyl-[acyl-carrier protein] => Myristoyl-ACP (n-C14:0ACP) + NAD+ | cytosol | 2.3.1.- | WP_020085572.1 or WP_020087138.1 or WP_020665384.1 | -
3OAS160: 3-oxoacyl-[acyl-carrier-protein] synthase (n-C16:0) | H+ + Malonyl-[acyl-carrier protein] + Myristoyl-ACP (n-C14:0ACP) => 3-Oxohexadecanoyl-[acyl-carrier protein] + Acyl carrier protein + CO2 | cytosol | 2.3.1.86 | WP_020084779.1 or WP_020086551.1 or WP_020086633.1 or WP_026867961.1 | -
3OAR160: 3-oxoacyl-[acyl-carrier-protein] reductase (n-C16:0) | 3-Oxohexadecanoyl-[acyl-carrier protein] + H+ + NADPH <=> R-3-hydroxypalmitoyl-[acyl-carrier protein] + NADP+ | cytosol | 2.3.1.86 | WP_020083973.1 or WP_020085637.1 or WP_020086202.1 or WP_020086631.1 | -
3HAD160: 3-hydroxyacyl-[acyl-carrier-protein] dehydratase (n-C16:0) | R-3-hydroxypalmitoyl-[acyl-carrier protein] => H2O + Trans-Hexadec-2-enoyl-[acyl-carrier protein] | cytosol | 4.2.1.59 | WP_020085574.1 or WP_020086121.1 or WP_020087062.1 | -
EAR160x: Enoyl-[acyl-carrier-protein] reductase (NADH) (n-C16:0) | H+ + NADH + Trans-Hexadec-2-enoyl-[acyl-carrier protein] => NAD+ + Palmitoyl-ACP (n-C16:0ACP) | cytosol | 1.3.1.9 | WP_020085572.1 or WP_020087138.1 or WP_020665384.1 | -
3OAS180: 3-oxoacyl-[acyl-carrier-protein] synthase (n-C18:0) | H+ + Malonyl-[acyl-carrier protein] + Palmitoyl-ACP (n-C16:0ACP) => 3-Oxooctadecanoyl-[acyl-carrier protein] + Acyl carrier protein + CO2 | cytosol | 2.3.1.41 | WP_020084779.1 or WP_020086551.1 or WP_020086633.1 or WP_026867961.1 | -
3OAR180: 3-oxoacyl-[acyl-carrier-protein] reductase (n-C18:0) | 3-Oxooctadecanoyl-[acyl-carrier protein] + H+ + NADPH <=> (R)-3-Hydroxyoctadecanoyl-[acyl-carrier protein] + NADP+ | cytosol | 1.1.1.100 | WP_020083973.1 or WP_020085637.1 or WP_020086202.1 or WP_020086631.1 | -
3HAD180: 3-hydroxyacyl-[acyl-carrier-protein] dehydratase (n-C18:0) | (R)-3-Hydroxyoctadecanoyl-[acyl-carrier protein] => H2O + Trans-octadec-2-enoyl-[acyl-carrier protein] | cytosol | 4.2.1.61 | WP_020085574.1 or WP_020086121.1 or WP_020087062.1 | -
EAR180x: Enoyl-[acyl-carrier-protein] reductase (NADH) (n-C18:0) | H+ + NADH + Trans-octadec-2-enoyl-[acyl-carrier protein] => NAD+ + Octadecanoyl-ACP (n-C18:0ACP) | cytosol | 1.3.1.9 | WP_020085572.1 or WP_020087138.1 or WP_020665384.1 | -
EAR180y: Enoyl-[acyl-carrier-protein] reductase (NADPH) (n-C18:0) | H+ + NADPH + Trans-octadec-2-enoyl-[acyl-carrier protein] => NADP+ + Octadecanoyl-ACP (n-C18:0ACP) | cytosol | 1.3.1.10 | WP_020085572.1 or WP_020087138.1 or WP_020665384.1 | -
AACPS1: Acyl-[acyl-carrier-protein] synthetase (n-C14:0) | Acyl carrier protein + ATP + Tetradecanoate (n-C14:0) => AMP + Myristoyl-ACP (n-C14:0ACP) + Diphosphate | cytosol | 6.2.1.20 | WP_020087747.1 or (WP_020086632.1 and WP_020087747.1) | -
AACPS2: Acyl-[acyl-carrier-protein] synthetase  (n-C14:1) | Acyl carrier protein + ATP + Tetradecenoate (n-C14:1) => AMP + Diphosphate + Cis-tetradec-7-enoyl-[acyl-carrier protein] (n-C14:1) | cytosol | 6.2.1.20 | WP_020087747.1 or (WP_020086632.1 and WP_020087747.1) | -
3OAS161: 3-oxoacyl-[acyl-carrier-protein] synthase (n-C16:1) | H+ + Malonyl-[acyl-carrier protein] + Cis-tetradec-7-enoyl-[acyl-carrier protein] (n-C14:1) => 3-oxo-cis-palm-9-eoyl-[acyl-carrier protein] + Acyl carrier protein + CO2 | cytosol | 2.3.1.41 | WP_020084779.1 or WP_020086551.1 or WP_020086633.1 or WP_026867961.1 | -
3OAR161: 3-oxoacyl-[acyl-carrier-protein] reductase (n-C16:1) | 3-oxo-cis-palm-9-eoyl-[acyl-carrier protein] + H+ + NADPH => (R)-3-hydroxy-cis-palm-9-eoyl-[acyl-carrier protein] + NADP+ | cytosol | 1.1.1.100 | WP_020083973.1 or WP_020085637.1 or WP_020086202.1 or WP_020086631.1 | -
3HAD161: 3-hydroxyacyl-[acyl-carrier-protein] dehydratase (n-C16:1) | (R)-3-hydroxy-cis-palm-9-eoyl-[acyl-carrier protein] => H2O + Trans-3-cis-9-palmitoleoyl-[acyl-carrier protein] | cytosol | 4.2.1.61 | WP_020085574.1 or WP_020086121.1 or WP_020087062.1 | -
EAR161x: Enoyl-[acyl-carrier-protein] reductase (NADH) (n-C16:1) | H+ + NADH + Trans-3-cis-9-palmitoleoyl-[acyl-carrier protein] => Cis-hexadec-9-enoyl-[acyl-carrier protein] (n-C16:1) + NAD+ | cytosol | 1.3.1.9 | WP_020085572.1 or WP_020087138.1 or WP_020665384.1 | -
3OAS181: 3-oxoacyl-[acyl-carrier-protein] synthase (n-C18:1) | H+ + Cis-hexadec-9-enoyl-[acyl-carrier protein] (n-C16:1) + Malonyl-[acyl-carrier protein] => 3-oxo-cis-vacc-11-enoyl-[acyl-carrier protein] + Acyl carrier protein + CO2 | cytosol | 2.3.1.179 | WP_020084779.1 or WP_020086551.1 or WP_020086633.1 or WP_026867961.1 | -
3OAR181: 3-oxoacyl-[acyl-carrier-protein] reductase (n-C18:1) | 3-oxo-cis-vacc-11-enoyl-[acyl-carrier protein] + H+ + NADPH => (R)-3-hydroxy-cis-vacc-11-enoyl-[acyl-carrier protein] + NADP+ | cytosol | 1.1.1.100 | WP_020083973.1 or WP_020085637.1 or WP_020086202.1 or WP_020086631.1 | -
3HAD181: 3-hydroxyacyl-[acyl-carrier-protein] dehydratase (n-C18:1) | (R)-3-hydroxy-cis-vacc-11-enoyl-[acyl-carrier protein] => H2O + Trans-3-cis-11-vacceoyl-[acyl-carrier protein] | cytosol | 4.2.1.61 | WP_020085574.1 or WP_020086121.1 or WP_020087062.1 | -
EAR181x: Enoyl-[acyl-carrier-protein] reductase (NADH) (n-C18:1) | H+ + NADH + Trans-3-cis-11-vacceoyl-[acyl-carrier protein] => NAD+ + Cis-octadec-11-enoyl-[acyl-carrier protein] (n-C18:1) | cytosol | 1.3.1.9 | WP_020085572.1 or WP_020087138.1 or WP_020665384.1 | -
EAR181y: Enoyl-[acyl-carrier-protein] reductase (NADPH) (n-C18:1) | H+ + NADPH + Trans-3-cis-11-vacceoyl-[acyl-carrier protein] => NADP+ + Cis-octadec-11-enoyl-[acyl-carrier protein] (n-C18:1) | cytosol | 1.3.1.10 | WP_020085572.1 or WP_020087138.1 or WP_020665384.1 | -
AACPS3: Acyl-[acyl-carrier-protein] synthetase  (n-C16:0) | Acyl carrier protein + ATP + Hexadecanoate (n-C16:0) => AMP + Palmitoyl-ACP (n-C16:0ACP) + Diphosphate | cytosol | 6.2.1.20 | WP_020087747.1 or (WP_020086632.1 and WP_020087747.1) | -
AACPS4: Acyl-[acyl-carrier-protein] synthetase  (n-C16:1) | Acyl carrier protein + ATP + Hexadecenoate (n-C16:1) => AMP + Cis-hexadec-9-enoyl-[acyl-carrier protein] (n-C16:1) + Diphosphate | cytosol | - | WP_020087747.1 or (WP_020086632.1 and WP_020087747.1) | -
AACPS5: Acyl-[acyl-carrier-protein] synthetase  (n-C18:1) | Acyl carrier protein + ATP + Octadecenoate (n-C18:1) => AMP + Cis-octadec-11-enoyl-[acyl-carrier protein] (n-C18:1) + Diphosphate | cytosol | - | WP_020087747.1 or (WP_020086632.1 and WP_020087747.1) | -
AACPS6: Acyl-[acyl-carrier-protein] synthetase  (n-C18:0) | Acyl carrier protein + ATP + Octadecanoate (n-C18:0) => AMP + Octadecanoyl-ACP (n-C18:0ACP) + Diphosphate | cytosol | 6.2.1.20 | WP_020086632.1 and WP_020087747.1 | -
AACPS7: Acyl-[acyl-carrier-protein] synthetase  (n-C12:0) | Acyl carrier protein + ATP + Dodecanoate (n-C12:0) => AMP + Dodecanoyl-ACP (n-C12:0ACP) + Diphosphate | cytosol | 6.2.1. | WP_020086632.1 and WP_020087747.1 | -
AACPS8: Acyl-[acyl-carrier-protein] synthetase  (n-C10:0) | Acyl carrier protein + ATP + Decanoate (n-C10:0) => AMP + Decanoyl-ACP (n-C10:0ACP) + Diphosphate | cytosol | 6.2.1.20 | WP_020086632.1 and WP_020087747.1 | -
AACPS9: Acyl-[acyl-carrier-protein] synthetase  (n-C8:0) | Acyl carrier protein + ATP + Octanoate (n-C8:0) => AMP + Octanoyl-ACP (n-C8:0ACP) + Diphosphate | cytosol | 6.2.1. | WP_020086632.1 and WP_020087747.1 | -
EAR161y: Enoyl-[acyl-carrier-protein] reductase (NADPH) (n-C16:1) | H+ + NADPH + Trans-3-cis-9-palmitoleoyl-[acyl-carrier protein] => Cis-hexadec-9-enoyl-[acyl-carrier protein] (n-C16:1) + NADP+ | cytosol | 1.3.1.10 | WP_020085572.1 or WP_020087138.1 or WP_020665384.1 | -
EAR160y: Enoyl-[acyl-carrier-protein] reductase (NADPH) (n-C16:0) | H+ + NADPH + Trans-Hexadec-2-enoyl-[acyl-carrier protein] => NADP+ + Palmitoyl-ACP (n-C16:0ACP) | cytosol | 1.3.1.10 | WP_020085572.1 or WP_020087138.1 or WP_020665384.1 | -
EAR140y: Enoyl-[acyl-carrier-protein] reductase (NADPH) (n-C14:0) | H+ + NADPH + Trans-Tetradec-2-enoyl-[acyl-carrier protein] => Myristoyl-ACP (n-C14:0ACP) + NADP+ | cytosol | 2.3.1.86 | WP_020085572.1 or WP_020087138.1 or WP_020665384.1 | -
EAR120y: Enoyl-[acyl-carrier-protein] reductase (NADPH) (n-C12:0) | H+ + NADPH + Trans-Dodec-2-enoyl-[acyl-carrier protein] => Dodecanoyl-ACP (n-C12:0ACP) + NADP+ | cytosol | 2.3.1.86 | WP_020085572.1 or WP_020087138.1 or WP_020665384.1 | -
EAR100y: Enoyl-[acyl-carrier-protein] reductase (NADPH) (n-C10:0) | H+ + NADPH + Trans-Dec-2-enoyl-[acyl-carrier protein] => Decanoyl-ACP (n-C10:0ACP) + NADP+ | cytosol | 2.3.1.86 | WP_020085572.1 or WP_020087138.1 or WP_020665384.1 | -
T2DECAI: Trans-2-decenoyl-ACP isomerase | Trans-Dec-2-enoyl-[acyl-carrier protein] <=> Cis-dec-3-enoyl-[acyl-carrier protein] (n-C10:1) | cytosol | - | WP_020085574.1 or WP_020086121.1 | -
3OAS121: 3-oxoacyl-[acyl-carrier-protein] synthase (n-C12:1) | Cis-dec-3-enoyl-[acyl-carrier protein] (n-C10:1) + H+ + Malonyl-[acyl-carrier protein] => 3-oxo-cis-dodec-5-enoyl-[acyl-carrier protein] + Acyl carrier protein + CO2 | cytosol | 2.3.1.41 | WP_020084779.1 or WP_020086551.1 or WP_020086633.1 or WP_026867961.1 | -
3OAR121: 3-oxoacyl-[acyl-carrier-protein] reductase (n-C12:1) | 3-oxo-cis-dodec-5-enoyl-[acyl-carrier protein] + H+ + NADPH => (R)-3-hydroxy-cis-dodec-5-enoyl-[acyl-carrier protein] + NADP+ | cytosol | 1.1.1.100 | WP_020083973.1 or WP_020085637.1 or WP_020086202.1 or WP_020086631.1 | -
3HAD121: 3-hydroxyacyl-[acyl-carrier-protein] dehydratase (n-C12:1) | (R)-3-hydroxy-cis-dodec-5-enoyl-[acyl-carrier protein] => H2O + Trans-3-cis-5-dodecenoyl-[acyl-carrier protein] | cytosol | 4.2.1.61 | WP_020085574.1 or WP_020086121.1 or WP_020087062.1 | -
EAR121x: Enoyl-[acyl-carrier-protein] reductase (NADH) (n-C12:1) | H+ + NADH + Trans-3-cis-5-dodecenoyl-[acyl-carrier protein] => Cis-dodec-5-enoyl-[acyl-carrier protein] (n-C12:1) + NAD+ | cytosol | 1.3.1.9 | WP_020085572.1 or WP_020087138.1 or WP_020665384.1 | -
3OAS141: 3-oxoacyl-[acyl-carrier-protein] synthase (n-C14:1) | Cis-dodec-5-enoyl-[acyl-carrier protein] (n-C12:1) + H+ + Malonyl-[acyl-carrier protein] => 3-oxo-cis-myristol-7-eoyl-[acyl-carrier protein] + Acyl carrier protein + CO2 | cytosol | 2.3.1.41 | WP_020084779.1 or WP_020086551.1 or WP_020086633.1 or WP_026867961.1 | -
3OAR141: 3-oxoacyl-[acyl-carrier-protein] reductase (n-C14:1) | 3-oxo-cis-myristol-7-eoyl-[acyl-carrier protein] + H+ + NADPH => (R)-3-hydroxy-cis-myristol-7-eoyl-[acyl-carrier protein] + NADP+ | cytosol | 1.1.1.100 | WP_020083973.1 or WP_020085637.1 or WP_020086202.1 or WP_020086631.1 | -
3HAD141: 3-hydroxyacyl-[acyl-carrier-protein] dehydratase (n-C14:1) | (R)-3-hydroxy-cis-myristol-7-eoyl-[acyl-carrier protein] => H2O + Trans-3-cis-7-myristoleoyl-[acyl-carrier protein] | cytosol | 4.2.1.61 | WP_020085574.1 or WP_020086121.1 or WP_020087062.1 | -
EAR141x: Enoyl-[acyl-carrier-protein] reductase (NADH) (n-C14:1) | H+ + NADH + Trans-3-cis-7-myristoleoyl-[acyl-carrier protein] => NAD+ + Cis-tetradec-7-enoyl-[acyl-carrier protein] (n-C14:1) | cytosol | 1.3.1.9 | WP_020085572.1 or WP_020087138.1 or WP_020665384.1 | -
EAR141y: Enoyl-[acyl-carrier-protein] reductase (NADPH) (n-C14:1) | H+ + NADPH + Trans-3-cis-7-myristoleoyl-[acyl-carrier protein] => NADP+ + Cis-tetradec-7-enoyl-[acyl-carrier protein] (n-C14:1) | cytosol | 1.3.1.10 | WP_020085572.1 or WP_020087138.1 or WP_020665384.1 | -
EAR121y: Enoyl-[acyl-carrier-protein] reductase (NADPH) (n-C12:1) | H+ + NADPH + Trans-3-cis-5-dodecenoyl-[acyl-carrier protein] => Cis-dodec-5-enoyl-[acyl-carrier protein] (n-C12:1) + NADP+ | cytosol | 1.3.1.10 | WP_020085572.1 or WP_020087138.1 or WP_020665384.1 | -
EAR80y: Enoyl-[acyl-carrier-protein] reductase (NADPH) (n-C8:0) | H+ + NADPH + Trans-Oct-2-enoyl-[acyl-carrier protein] => NADP+ + Octanoyl-ACP (n-C8:0ACP) | cytosol | 2.3.1.86 | WP_020085572.1 or WP_020087138.1 or WP_020665384.1 | -
EAR60y: Enoyl-[acyl-carrier-protein] reductase (NADPH) (n-C6:0) | H+ + NADPH + Trans-Hex-2-enoyl-[acyl-carrier protein] => Hexanoyl-ACP (n-C6:0ACP) + NADP+ | cytosol | 2.3.1.86 | WP_020085572.1 or WP_020087138.1 or WP_020665384.1 | -
EAR40y: Enoyl-[acyl-carrier-protein] reductase (NADPH) (n-C4:0) | But-2-enoyl-[acyl-carrier protein] + H+ + NADPH => Butyryl-ACP (n-C4:0ACP) + NADP+ | cytosol | 2.3.1.86 | WP_020085572.1 or WP_020087138.1 or WP_020665384.1 | -
ALAALAr: D-alanine-D-alanine ligase (reversible) | 2 D-Alanine + ATP <=> ADP + D-Alanyl-D-alanine + H+ + Phosphate | cytosol | 6.3.2.4 | WP_020085028.1 or WP_020085980.1 | -
UGMDDS: UDP-N-acetylmuramoyl-L-alanyl-D-glutamyl-meso-2,6-diaminopimeloyl-D-alanyl-D-alanine synthetase | D-Alanyl-D-alanine + ATP + UDP-N-acetylmuramoyl-L-alanyl-D-gamma-glutamyl-meso-2,6-diaminopimelate => ADP + H+ + Phosphate + UDP-N-acetylmuramoyl-L-alanyl-D-glutamyl-meso-2,6-diaminopimeloyl-D-alanyl-D-alanine | cytosol | 6.3.2.10 | WP_020085021.1 | -
PAPPT3: Phospho-N-acetylmuramoyl-pentapeptide-transferase (meso-2,6-diaminopimelate) | Undecaprenyl phosphate + UDP-N-acetylmuramoyl-L-alanyl-D-glutamyl-meso-2,6-diaminopimeloyl-D-alanyl-D-alanine => Undecaprenyl-diphospho-N-acetylmuramoyl-L-alanyl-D-glutamyl-meso-2,6-diaminopimeloyl-D-alanyl-D-alanine + UMP | cytosol | 2.7.8.13 | WP_020085022.1 | -
UAGPT3: UDP-N-acetylglucosamine-N-acetylmuramyl-(pentapeptide)pyrophosphoryl-undecaprenol N-acetylglucosamine transferase | UDP-N-acetyl-D-glucosamine + Undecaprenyl-diphospho-N-acetylmuramoyl-L-alanyl-D-glutamyl-meso-2,6-diaminopimeloyl-D-alanyl-D-alanine => H+ + Undecaprenyl-diphospho-N-acetylmuramoyl-(N-acetylglucosamine)-L-ala-D-glu-meso-2,6-diaminopimeloyl-D-ala-D-ala + UDP | cytosol | 2.4.1.227 | WP_020085025.1 | -
ETHAAL: Ethanolamine ammonia-lyase | Ethanolamine => Acetaldehyde + Ammonium | cytosol | 4.3.1.7 | WP_020085412.1 and WP_020085413.1 | -
FACOAL100t2pp: Fatty-acid-CoA ligase (decanoate transport via vectoral Co-A coupling) | ATP [cytosol] + CoA [cytosol] + Decanoate (n-C10:0) [periplasm] + H+ [periplasm] => AMP [cytosol] + Decanoyl-CoA (n-C10:0CoA) [cytosol] + H+ [cytosol] + Diphosphate [cytosol] | several | - | WP_020087761.1 | -
FACOAE100: Fatty-acid-CoA thioesterase (decanoate) | Decanoyl-CoA (n-C10:0CoA) + H2O => CoA + Decanoate (n-C10:0) + H+ | cytosol | 3.1.2.2 | WP_020085864.1 | -
FACOAL120t2pp: Fatty-acid-CoA ligase (dodecanoate transport via vectoral Co-A coupling) | ATP [cytosol] + CoA [cytosol] + Dodecanoate (n-C12:0) [periplasm] + H+ [periplasm] => AMP [cytosol] + Dodecanoyl-CoA (n-C12:0CoA) [cytosol] + H+ [cytosol] + Diphosphate [cytosol] | several | - | WP_020087761.1 | -
FACOAE120: Fatty-acid-CoA thioesterase (dodecanoate) | Dodecanoyl-CoA (n-C12:0CoA) + H2O => CoA + Dodecanoate (n-C12:0) + H+ | cytosol | 3.1.2.2 | WP_020085864.1 | -
FACOAL140t2pp: Fatty-acid-CoA ligase (tetradecanoate transport via vectoral Co-A coupling) | ATP [cytosol] + CoA [cytosol] + H+ [periplasm] + Tetradecanoate (n-C14:0) [periplasm] => AMP [cytosol] + H+ [cytosol] + Diphosphate [cytosol] + Tetradecanoyl-CoA (n-C14:0CoA) [cytosol] | several | - | WP_020087761.1 | -
FACOAE140: Fatty-acid-CoA thioesterase (tetradecanoate) | H2O + Tetradecanoyl-CoA (n-C14:0CoA) => CoA + H+ + Tetradecanoate (n-C14:0) | cytosol | 3.1.2.2 | WP_020085864.1 | -
FACOAL141t2pp: Fatty-acid-CoA ligase (tetradecenoate transport via vectoral Co-A coupling) | ATP [cytosol] + CoA [cytosol] + H+ [periplasm] + Tetradecenoate (n-C14:1) [periplasm] => AMP [cytosol] + H+ [cytosol] + Diphosphate [cytosol] + Tetradecenoyl-CoA (n-C14:1CoA) [cytosol] | several | - | WP_020087761.1 | -
FACOAE141: Fatty-acid-CoA thioesterase (tetradecenoate) | H2O + Tetradecenoyl-CoA (n-C14:1CoA) => CoA + H+ + Tetradecenoate (n-C14:1) | cytosol | - | WP_020085864.1 | -
FACOAL160t2pp: Fatty-acid-CoA ligase (hexadecanoate transport via vectoral Co-A coupling) | ATP [cytosol] + CoA [cytosol] + H+ [periplasm] + Hexadecanoate (n-C16:0) [periplasm] => AMP [cytosol] + H+ [cytosol] + Palmitoyl-CoA (n-C16:0CoA) [cytosol] + Diphosphate [cytosol] | several | - | WP_020087761.1 | -
FACOAE160: Fatty-acid-CoA thioesterase (hexadecanoate) | H2O + Palmitoyl-CoA (n-C16:0CoA) => CoA + H+ + Hexadecanoate (n-C16:0) | cytosol | 3.1.2.22 | WP_020085864.1 | -
FACOAL161t2pp: Fatty-acid-CoA ligase (hexadecenoate transport via vectoral Co-A coupling) | ATP [cytosol] + CoA [cytosol] + H+ [periplasm] + Hexadecenoate (n-C16:1) [periplasm] => AMP [cytosol] + H+ [cytosol] + Hexadecenoyl-CoA (n-C16:1CoA) [cytosol] + Diphosphate [cytosol] | several | - | WP_020087761.1 | -
FACOAE161: Fatty-acid-CoA thioesterase (hexadecenoate) | H2O + Hexadecenoyl-CoA (n-C16:1CoA) => CoA + H+ + Hexadecenoate (n-C16:1) | cytosol | - | WP_020085864.1 | -
FACOAL180t2pp: Fatty-acid-CoA ligase (octadecanoate transport via vectoral Co-A coupling) | ATP [cytosol] + CoA [cytosol] + H+ [periplasm] + Octadecanoate (n-C18:0) [periplasm] => AMP [cytosol] + H+ [cytosol] + Diphosphate [cytosol] + Stearoyl-CoA (n-C18:0CoA) [cytosol] | several | - | WP_020087761.1 | -
FACOAE180: Fatty-acid-CoA thioesterase (octadecanoate) | H2O + Stearoyl-CoA (n-C18:0CoA) => CoA + H+ + Octadecanoate (n-C18:0) | cytosol | 3.1.2.2 | WP_020085864.1 | -
FACOAL181t2pp: Fatty-acid-CoA ligase (octadecenoate transport via vectoral Co-A coupling) | ATP [cytosol] + CoA [cytosol] + H+ [periplasm] + Octadecenoate (n-C18:1) [periplasm] => AMP [cytosol] + H+ [cytosol] + Octadecenoyl-CoA (n-C18:1CoA) [cytosol] + Diphosphate [cytosol] | several | - | WP_020087761.1 | -
FACOAE181: Fatty-acid-CoA thioesterase (octadecenoate) | H2O + Octadecenoyl-CoA (n-C18:1CoA) => CoA + H+ + Octadecenoate (n-C18:1) | cytosol | - | WP_020085864.1 | -
FACOAL60t2pp: Fatty-acid-CoA ligase (hexanoate transport via vectoral Co-A coupling) | ATP [cytosol] + CoA [cytosol] + H+ [periplasm] + Hexanoate (n-C6:0) [periplasm] => AMP [cytosol] + H+ [cytosol] + Hexanoyl-CoA (n-C6:0CoA) [cytosol] + Diphosphate [cytosol] | several | - | WP_020087761.1 | -
FACOAE60: Fatty-acid-CoA thioesterase (hexanoate) | H2O + Hexanoyl-CoA (n-C6:0CoA) => CoA + H+ + Hexanoate (n-C6:0) | cytosol | - | WP_020085864.1 | -
FACOAL80t2pp: Fatty-acid-CoA ligase (octanoate transport via vectoral Co-A coupling) | ATP [cytosol] + CoA [cytosol] + H+ [periplasm] + Octanoate (n-C8:0) [periplasm] => AMP [cytosol] + H+ [cytosol] + Octanoyl-CoA (n-C8:0CoA) [cytosol] + Diphosphate [cytosol] | several | - | WP_020087761.1 | -
FACOAE80: Fatty-acid-CoA thioesterase (octanoate) | H2O + Octanoyl-CoA (n-C8:0CoA) => CoA + H+ + Octanoate (n-C8:0) | cytosol | - | WP_020085864.1 | -
G1PACT: Glucosamine-1-phosphate N-acetyltransferase | Acetyl-CoA + D-Glucosamine 1-phosphate => N-Acetyl-D-glucosamine 1-phosphate + CoA + H+ | cytosol | 2.3.1.157 | WP_020087947.1 | -
UAGDP: UDP-N-acetylglucosamine diphosphorylase | N-Acetyl-D-glucosamine 1-phosphate + H+ + UTP => Diphosphate + UDP-N-acetyl-D-glucosamine | cytosol | 2.7.7.23 | WP_020087947.1 | -
UAGCVT: UDP-N-acetylglucosamine 1-carboxyvinyltransferase | Phosphoenolpyruvate + UDP-N-acetyl-D-glucosamine => Phosphate + UDP-N-acetyl-3-O-(1-carboxyvinyl)-D-glucosamine | cytosol | 2.5.1.7 | WP_020088019.1 | -
UAPGR: UDP-N-acetylenolpyruvoylglucosamine reductase | H+ + NADPH + UDP-N-acetyl-3-O-(1-carboxyvinyl)-D-glucosamine => NADP+ + UDP-N-acetylmuramate | cytosol | 1.3.1.98 | WP_020085027.1 | -
UAMAS: UDP-N-acetylmuramoyl-L-alanine synthetase | L-Alanine + ATP + UDP-N-acetylmuramate => ADP + H+ + Phosphate + UDP-N-acetylmuramoyl-L-alanine | cytosol | 6.3.2.8 | WP_020085026.1 | -
UAMAGS: UDP-N-acetylmuramoyl-L-alanyl-D-glutamate synthetase | ATP + D-Glutamate + UDP-N-acetylmuramoyl-L-alanine => ADP + H+ + Phosphate + UDP-N-acetylmuramoyl-L-alanyl-D-glutamate | cytosol | 6.3.2.9 | WP_020085023.1 | -
UAAGDS: UDP-N-acetylmuramoyl-L-alanyl-D-glutamyl-meso-2,6-diaminopimelate synthetase | Meso-2,6-Diaminoheptanedioate + ATP + UDP-N-acetylmuramoyl-L-alanyl-D-glutamate => ADP + H+ + Phosphate + UDP-N-acetylmuramoyl-L-alanyl-D-gamma-glutamyl-meso-2,6-diaminopimelate | cytosol | 6.3.2.13 | WP_026867876.1 | -
G1PCTYT: Alpha-D-glucose cytidylyltransferase | CTP + D-Glucose 1-phosphate + H+ <=> Diphosphate + CDP-glucose | cytosol | 2.7.7.33 | WP_020085482.1 | -
CDPGLC46DH: CDP glucose 4 6 dehydratase | CDP-glucose => H2O + CDP-4-dehydro-6-deoxy-D-glucose | cytosol | 4.2.1.45 | - | -
CDP4D6DGLCRx: CDP 4 dehydro 6 deoxyglucose reductase | H+ + NADH + CDP-4-dehydro-6-deoxy-D-glucose => H2O + NAD+ + CDP-4-dehydro-3-6-dideoxy-D-glucose | cytosol | - | - | -
CDPABEQS: CDP abequose synthase | H+ + NADH + CDP-4-dehydro-3-6-dideoxy-D-glucose => NAD+ + CDP-abequose | cytosol | - | - | -
UDCPAT: Abequosyl transferase | CDP-abequose + Undecaprenyl diphosphate galactose-rhamnose-mannose => CDP + H+ + Undecaprenyl diphosphate galactose-rhamnose-mannose-abequose | cytosol | - | - | -
OACT: O-antigen Acetyl-Transferase | Acetyl-CoA + Undecaprenyl diphosphate galactose-rhamnose-mannose-abequose => CoA + Undecaprenyl diphosphate galactose-rhamnose-mannose-abequose-acetyl | cytosol | - | - | -
G1PTT: Glucose-1-phosphate thymidylyltransferase | DTTP + D-Glucose 1-phosphate + H+ => DTDPglucose + Diphosphate | cytosol | 2.7.7.24 | WP_020084355.1 or WP_020085482.1 or WP_083929050.1 | -
TDPGDH: DTDPglucose 4,6-dehydratase | DTDPglucose => DTDP-4-dehydro-6-deoxy-D-glucose + H2O | cytosol | 4.2.1.46 | WP_020084354.1 or WP_020084617.1 or WP_020085483.1 | -
TDPDRE: DTDP-4-dehydrorhamnose 3,5-epimerase | DTDP-4-dehydro-6-deoxy-D-glucose => DTDP-4-dehydro-6-deoxy-L-mannose | cytosol | 5.1.3.13 | WP_020084353.1 or WP_020085485.1 | -
TDPDRR: DTDP-4-dehydrorhamnose reductase | DTDP-4-dehydro-6-deoxy-L-mannose + H+ + NADPH => DTDP-L-rhamnose + NADP+ | cytosol | 1.1.1.133 | WP_020084743.1 | -
UDCPRT: Rhamnosyl transferase | DTDP-L-rhamnose + Undecaprenyl diphosphate galactose => DTDP + H+ + Undecaprenyl diphosphate galactose-rhamnose | cytosol | - | - | -
UDCPMT: Mannosyl transferase | GDP-D-mannose + Undecaprenyl diphosphate galactose-rhamnose => GDP + H+ + Undecaprenyl diphosphate galactose-rhamnose-mannose | cytosol | - | - | -
GALUi: UTP-glucose-1-phosphate uridylyltransferase (irreversible) | D-Glucose 1-phosphate + H+ + UTP => Diphosphate + UDPglucose | cytosol | 2.7.7.9 | WP_026867907.1 | -
UDPGD: UDPglucose 6-dehydrogenase | H2O + 2 NAD+ + UDPglucose => 3 H+ + 2 NADH + UDP-D-glucuronate | cytosol | 1.1.1.22 | WP_040498815.1 | -
GF6PTA: Glutamine-fructose-6-phosphate transaminase | D-Fructose 6-phosphate + L-Glutamine => D-Glucosamine 6-phosphate + L-Glutamate | cytosol | 2.6.1.16 | WP_020084327.1 or WP_020087946.1 or WP_026868130.1 | -
PGAMT: Phosphoglucosamine mutase | D-Glucosamine 1-phosphate <=> D-Glucosamine 6-phosphate | cytosol | 5.4.2.10 | WP_020086866.1 | -
GLUR: Glutamate racemase | D-Glutamate <=> L-Glutamate | cytosol | 5.1.1.3 | WP_020085571.1 | -
MAN1PT2: Mannose-1-phosphate guanylyltransferase (GDP) | GDP + H+ + D-Mannose 1-phosphate => GDP-D-mannose + Phosphate | cytosol | 2.7.7.22 | WP_026868137.1 or WP_051113900.1 | -
MDDCP1ex: Murein D,D-carboxypeptidase (murein5px4p) (periplasm) | H2O + Two disacharide linked murein units, pentapeptide crosslinked tetrapeptide (A2pm->D-ala) (middle of chain) => D-Alanine + Two disacharide linked murein units, tetrapeptide corsslinked tetrapeptide (A2pm->D-ala) (middle of chain) | extracellular space | 3.4.16.4 | WP_020084156.1 | -
MDDCP2ex: Murein D,D-carboxypeptidase (murein5px4px4p) (periplasm) | H2O + Three disacharide linked murein units (pentapeptide crosslinked tetrapeptide (A2pm->D-ala) tetrapeptide corsslinked tetrapeptide (A2pm->D-ala)) (middle of chain) => D-Alanine + Three disacharide linked murein units (tetrapeptide crosslinked tetrapeptide (A2pm->D-ala) & tetrapeptide corsslinked tetrapeptide (A2pm->D-ala)) (middle of chain) | extracellular space | 3.4.16.4 | WP_020084156.1 | -
MDDCP3ex: Murein D,D-carboxypeptidase (murein5p5p) (periplasm) | H2O + Two linked disacharide pentapeptide murein units (uncrosslinked, middle of chain) => D-Alanine + Two linked disacharide pentapeptide and tetrapeptide murein units (uncrosslinked, middle of chain) | extracellular space | 3.4.16.4 | WP_020084156.1 | -
MDDCP4ex: Murein D,D-carboxypeptidase (murein5p4p) (periplasm) | H2O + Two linked disacharide pentapeptide and tetrapeptide murein units (uncrosslinked, middle of chain) => D-Alanine + Two linked disacharide tetrapeptide murein units (uncrosslinked, middle of chain) | extracellular space | 3.4.16.4 | WP_020084156.1 | -
MDDCP5ex: Murein D,D-carboxypeptidase (murein5p3p) (periplasm) | H2O + Two linked disacharide pentapeptide and tripeptide murein units (uncrosslinked, middle of chain) => D-Alanine + Two linked disacharide tetrapeptide and tripeptide murein units (uncrosslinked, middle of chain) | extracellular space | 3.4.16.4 | WP_020084156.1 | -
MI1PP: Myo-inositol 1-phosphatase | H2O + 1D-myo-Inositol 1-phosphate => Myo-Inositol + Phosphate | cytosol | 3.1.3.25 | WP_020086900.1 or WP_083929103.1 | -
UDCPDP: Undecaprenyl-diphosphatase | H2O + Undecaprenyl diphosphate => H+ + Phosphate + Undecaprenyl phosphate | cytosol | - | WP_020084000.1 | -
UDCPGT: Undecaprenol-phosphate galactosephosphotransferase | 2 H+ + Undecaprenyl phosphate + UDPgalactose => UMP + Undecaprenyl diphosphate galactose | cytosol | - | - | -